Organism: Plesiomonas shigelloides 302-73. Proteins placed by automatic annotation (unreviewed entries).

Sub-pathway: UDP from UMP (UMPK route)
Step 1 of 1: UMP kinase (EC 2.7.4.22). Genes: pyrH (PLESHI_14678, R8AMD2)
  UMP + ATP = UDP + ADP [RHEA:24400]

Sub-pathway: CTP from UDP
Step 2 of 2: CTP synthase (glutamine hydrolyzing) (EC 6.3.4.2). Genes: pyrG (PLESHI_13821, R8AN04)
  UTP + L-glutamine + ATP + H2O = CTP + L-glutamate + ADP + phosphate + 2 H(+) [RHEA:26426]
  L-glutamine + H2O = L-glutamate + NH4(+) [RHEA:15889]
  UTP + NH4(+) + ATP = CTP + ADP + phosphate + 2 H(+) [RHEA:16597]

Pathway: CTP biosynthesis via de novo pathway (pyrimidine metabolism) in Plesiomonas shigelloides 302-73.
